Organism: Hyphomonas polymorpha PS728. Proteins placed by automatic annotation (unreviewed entries).

Sub-pathway: 2-amino-4-hydroxy-6-hydroxymethyl-7,8-dihydropteridine diphosphate from 7,8-dihydroneopterin triphosphate
Step 3 of 4: dihydroneopterin aldolase (EC 4.1.2.25). Genes: HPO_07884 (A0A062VJP3)
  7,8-dihydroneopterin = 6-hydroxymethyl-7,8-dihydropterin + glycolaldehyde [RHEA:10540]

Sub-pathway: 7,8-dihydrofolate from 2-amino-4-hydroxy-6-hydroxymethyl-7,8-dihydropteridine diphosphate and 4-aminobenzoate
Step 1 of 2: dihydropteroate synthase (EC 2.5.1.15). Genes: HPO_07879 (A0A062VH17)
  (7,8-dihydropterin-6-yl)methyl diphosphate + 4-aminobenzoate = 7,8-dihydropteroate + diphosphate [RHEA:19949]
Step 2 of 2: tetrahydrofolate synthase (EC 6.3.2.17); dihydrofolate synthase (EC 6.3.2.12). Genes: HPO_15963 (A0A062VGR3)
  (6S)-5,6,7,8-tetrahydrofolyl-(gamma-L-Glu)(n) + L-glutamate + ATP = (6S)-5,6,7,8-tetrahydrofolyl-(gamma-L-Glu)(n+1) + ADP + phosphate + H(+) [RHEA:10580]
  7,8-dihydropteroate + L-glutamate + ATP = 7,8-dihydrofolate + ADP + phosphate + H(+) [RHEA:23584]
  (6R)-5,10-methylenetetrahydrofolyl-(gamma-L-Glu)(n) + L-glutamate + ATP = (6R)-5,10-methylenetetrahydrofolyl-(gamma-L-Glu)(n+1) + ADP + phosphate + H(+) [RHEA:51912]
  10-formyltetrahydrofolyl-(gamma-L-Glu)(n) + L-glutamate + ATP = 10-formyltetrahydrofolyl-(gamma-L-Glu)(n+1) + ADP + phosphate + H(+) [RHEA:51904]

Sub-pathway: 5,6,7,8-tetrahydrofolate from 7,8-dihydrofolate
Step 1 of 1: dihydrofolate reductase (EC 1.5.1.3). Genes: HPO_01937 (A0A062VN31)
  (6S)-5,6,7,8-tetrahydrofolate + NADP(+) = 7,8-dihydrofolate + NADPH + H(+) [RHEA:15009]

Not placed at a step:
Other members. Genes: HPO_07889 (A0A062VL16)

Pathway: tetrahydrofolate biosynthesis (cofactor biosynthesis) in Hyphomonas polymorpha PS728.
